Asparagine biosynthesis in Candidatus Arcticimaribacter forsetii

Genome GCF_910589745.1 (Bacteroidota); 1 of 2 orthologous groups present.

- AsnB, Asparagine synthetase B (glutamine-hydrolyzing) (COG0367; EC 6.3.5.4): NG655_RS00220 (WP_252157336.1, 599 aa), NG655_RS04035 (WP_252158064.1, 554 aa)
Not found in this genome: AsnA (COG2502)
